# Propanoate metabolism - Natronomonas salina
KEGG pathway nsal00640
Organism: Natronomonas salina (Prokaryotes > Archaea > Methanobacteriota > Natronomonas)
Genes are placed on KEGG's reference pathway by orthology. The organism may not use every step.
Class: Metabolism > Carbohydrate metabolism

Propanoyl-CoA metabolism, propanoyl-CoA => succinyl-CoA (module M00741, complete in this genome)
1) Propanoyl-CoA => (S)-Methylmalonyl-CoA. ATP + Propanoyl-CoA + HCO3- <=> ADP + Orthophosphate + (S)-Methylmalonyl-CoA (R01859, EC 6.4.1.3). Catalysed by acetyl-CoA/propionyl-CoA/long-chain acyl-CoA carboxylase, biotin carboxylase, biotin carboxyl carrier protein: HWV07_19510; acetyl-CoA/propionyl-CoA carboxylase carboxyl transferase subunit: HWV07_19500, HWV07_02670; acetyl-CoA/propionyl-CoA carboxylase, PccX subunit: HWV07_19505, HWV07_02665.
2) (S)-Methylmalonyl-CoA <=> (R)-Methylmalonyl-CoA. (R)-Methylmalonyl-CoA <=> (S)-Methylmalonyl-CoA (R02765, EC 5.1.99.1). Catalysed by methylmalonyl-CoA/ethylmalonyl-CoA epimerase: HWV07_08920, mce (HWV07_14055).
3) (R)-Methylmalonyl-CoA <=> Succinyl-CoA (R00833, EC 5.4.99.2). Catalysed by methylmalonyl-CoA mutase, N-terminal domain: HWV07_05005, HWV07_07250; methylmalonyl-CoA mutase, C-terminal domain: HWV07_04400.

Further reactions
* Propanoyl-CoA <=> Propenoyl-CoA. Electron-transferring flavoprotein + Propanoyl-CoA <=> Reduced electron-transferring flavoprotein + Propenoyl-CoA (R04432, EC 1.3.8.1). Catalysed by butyryl-CoA dehydrogenase: HWV07_19095, HWV07_01525, HWV07_01635.
* 2-Methylcitrate => (Z)-But-2-ene-1,2,3-tricarboxylate. 2-Methylcitrate <=> (Z)-But-2-ene-1,2,3-tricarboxylate + H2O (R04424, EC 4.2.1.79). Catalysed by 2-methylcitrate dehydratase: HWV07_18355.
* Propanoyl-CoA <=> Propionyladenylate. Propionyladenylate + CoA <=> AMP + Propanoyl-CoA (R00926, EC 6.2.1.1). Catalysed by acetyl-CoA synthetase: HWV07_06710, acs (HWV07_14175), acs (HWV07_14185), HWV07_15335.
* Propionyladenylate <=> Propanoate. ATP + Propanoate <=> Diphosphate + Propionyladenylate (R01354, EC 6.2.1.1). Catalysed by acetyl-CoA synthetase: HWV07_06710, acs, HWV07_15335.
* Propanoate <=> Propanoyl-CoA. ATP + Propanoate + CoA <=> ADP + Orthophosphate + Propanoyl-CoA (R00920, EC 6.2.1.13). Catalysed by acetate---CoA ligase (ADP-forming): HWV07_01020.
* Propanoyl-CoA => 2-Oxobutanoate. 2 Oxidized ferredoxin + 2-Oxobutanoate + CoA <=> 2 Reduced ferredoxin + Propanoyl-CoA + CO2 + 2 H+ (R01199, EC 1.2.7.1). Catalysed by pyruvate ferredoxin oxidoreductase alpha subunit: HWV07_04035; pyruvate ferredoxin oxidoreductase beta subunit: HWV07_04040.
* Enzyme N6-(dihydrolipoyl)lysine => Enzyme N6-(lipoyl)lysine. Enzyme N6-(dihydrolipoyl)lysine + NAD+ <=> Enzyme N6-(lipoyl)lysine + NADH + H+ (R07618, EC 1.8.1.4). Catalysed by dihydrolipoyl dehydrogenase: lpdA (HWV07_12990).
* beta-Alanine <=> 3-Oxopropanoate. beta-Alanine + 2-Oxoglutarate <=> 3-Oxopropanoate + L-Glutamate (R00908, EC 2.6.1.19). Catalysed by 4-aminobutyrate aminotransferase: HWV07_01610.
* Acetyl-CoA => Malonyl-CoA. ATP + Acetyl-CoA + HCO3- <=> ADP + Orthophosphate + Malonyl-CoA (R00742, EC 6.4.1.2). Catalysed by acetyl-CoA/propionyl-CoA/long-chain acyl-CoA carboxylase, biotin carboxylase, biotin carboxyl carrier protein: HWV07_19510; acetyl-CoA/propionyl-CoA carboxylase carboxyl transferase subunit: HWV07_19500, HWV07_02670; acetyl-CoA/propionyl-CoA carboxylase, PccX subunit: HWV07_19505, HWV07_02665.
* Succinate <=> Succinyl-CoA. ATP + Succinate + CoA <=> ADP + Orthophosphate + Succinyl-CoA (R00405, EC 6.2.1.5). Catalysed by succinyl-CoA synthetase alpha subunit: sucD (HWV07_19460); succinyl-CoA synthetase beta subunit: sucC (HWV07_19465).

Modules complete in this genome
* Propanoyl-CoA metabolism, propanoyl-CoA => succinyl-CoA (M00741)
* Methylcitrate cycle (M00982)
